# Lysine biosynthesis - Nonomuraea phyllanthi
KEGG pathway now00300
Organism: Nonomuraea phyllanthi (Prokaryotes > Bacteria > Actinomycetota > Nonomuraea)
The steps and any description are KEGG's general ones. This genome's genes are matched to them by orthology.
Class: Metabolism > Amino acid metabolism

Lysine biosynthesis, succinyl-DAP pathway, aspartate => lysine (module M00016, complete in this genome)
1) L-Aspartate => 4-Phospho-L-aspartate. ATP + L-Aspartate <=> ADP + 4-Phospho-L-aspartate (R00480, EC 2.7.2.4). Catalysed by aspartate kinase: GBF35_51150.
2) 4-Phospho-L-aspartate => L-Aspartate 4-semialdehyde. L-Aspartate 4-semialdehyde + Orthophosphate + NADP+ <=> 4-Phospho-L-aspartate + NADPH + H+ (R02291, EC 1.2.1.11). Catalysed by aspartate-semialdehyde dehydrogenase: GBF35_51145.
3) L-Aspartate 4-semialdehyde => (2S,4S)-4-Hydroxy-2,3,4,5-tetrahydrodipicolinate. L-Aspartate 4-semialdehyde + Pyruvate <=> (2S,4S)-4-Hydroxy-2,3,4,5-tetrahydrodipicolinate + H2O (R10147, EC 4.3.3.7). Catalysed by 4-hydroxy-tetrahydrodipicolinate synthase: dapA (GBF35_10695), GBF35_14815, GBF35_34500, GBF35_36350, GBF35_40495, GBF35_42080, GBF35_43400, GBF35_50990.
4) (2S,4S)-4-Hydroxy-2,3,4,5-tetrahydrodipicolinate => 2,3,4,5-Tetrahydrodipicolinate. 2,3,4,5-Tetrahydrodipicolinate + NAD+ + H2O <=> (2S,4S)-4-Hydroxy-2,3,4,5-tetrahydrodipicolinate + NADH + H+ (R04198, EC 1.17.1.8). Catalysed by 4-hydroxy-tetrahydrodipicolinate reductase: GBF35_10610. Alternatively: 2,3,4,5-Tetrahydrodipicolinate + NADP+ + H2O <=> (2S,4S)-4-Hydroxy-2,3,4,5-tetrahydrodipicolinate + NADPH + H+ (R04199, EC 1.17.1.8). Catalysed by 4-hydroxy-tetrahydrodipicolinate reductase: GBF35_10610.
5) 2,3,4,5-Tetrahydrodipicolinate => N-Succinyl-2-L-amino-6-oxoheptanedioate. Succinyl-CoA + 2,3,4,5-Tetrahydrodipicolinate + H2O <=> CoA + N-Succinyl-2-L-amino-6-oxoheptanedioate (R04365, EC 2.3.1.117). Catalysed by 2,3,4,5-tetrahydropyridine-2,6-dicarboxylate N-succinyltransferase: dapD (GBF35_18700), GBF35_44350.
6) N-Succinyl-2-L-amino-6-oxoheptanedioate <=> N-Succinyl-LL-2,6-diaminoheptanedioate. N-Succinyl-LL-2,6-diaminoheptanedioate + 2-Oxoglutarate <=> N-Succinyl-2-L-amino-6-oxoheptanedioate + L-Glutamate (R04475, EC 2.6.1.17). Catalysed by acetylornithine/N-succinyldiaminopimelate aminotransferase: GBF35_33340; N-succinyldiaminopimelate aminotransferase: GBF35_36255.
7) N-Succinyl-LL-2,6-diaminoheptanedioate => LL-2,6-Diaminoheptanedioate. N-Succinyl-LL-2,6-diaminoheptanedioate + H2O <=> Succinate + LL-2,6-Diaminoheptanedioate (R02734, EC 3.5.1.18). Catalysed by succinyl-diaminopimelate desuccinylase: GBF35_20945, GBF35_44345.
8) LL-2,6-Diaminoheptanedioate <=> meso-2,6-Diaminoheptanedioate (R02735, EC 5.1.1.7). Catalysed by diaminopimelate epimerase: GBF35_11075.
9) meso-2,6-Diaminoheptanedioate => L-Lysine. meso-2,6-Diaminoheptanedioate <=> L-Lysine + CO2 (R00451, EC 4.1.1.20). Catalysed by diaminopimelate decarboxylase: lysA (GBF35_08500), GBF35_44050.

Further reactions
* 2-Oxoadipate <=> L-2-Aminoadipate. L-2-Aminoadipate + 2-Oxoglutarate <=> 2-Oxoadipate + L-Glutamate (R01939, EC 2.6.1.39). Catalysed by 2-aminoadipate transaminase: GBF35_51515.
* meso-2,6-Diaminoheptanedioate => UDP-N-acetylmuramoyl-L-alanyl-gamma-D-glutamyl-meso-2,6-diaminopimelate. ATP + UDP-N-acetylmuramoyl-L-alanyl-D-glutamate + meso-2,6-Diaminoheptanedioate <=> ADP + Orthophosphate + UDP-N-acetylmuramoyl-L-alanyl-gamma-D-glutamyl-meso-2,6-diaminopimelate (R02788, EC 6.3.2.13). Catalysed by UDP-N-acetylmuramoyl-L-alanyl-D-glutamate--2,6-diaminopimelate ligase: GBF35_18310.
* UDP-N-acetylmuramoyl-L-alanyl-gamma-D-glutamyl-meso-2,6-diaminopimelate => UDP-N-acetylmuramoyl-L-alanyl-D-glutamyl-6-carboxy-L-lysyl-D-alanyl-D-alanine. ATP + UDP-N-acetylmuramoyl-L-alanyl-gamma-D-glutamyl-meso-2,6-diaminopimelate + D-Alanyl-D-alanine <=> ADP + Orthophosphate + UDP-N-acetylmuramoyl-L-alanyl-D-glutamyl-6-carboxy-L-lysyl-D-alanyl-D-alanine (R04617, EC 6.3.2.10). Catalysed by UDP-N-acetylmuramoyl-tripeptide--D-alanyl-D-alanine ligase: murF (GBF35_15555).
* L-Homoserine <=> L-Aspartate 4-semialdehyde. L-Homoserine + NAD+ <=> L-Aspartate 4-semialdehyde + NADH + H+ (R01773, EC 1.1.1.3). Catalysed by homoserine dehydrogenase: GBF35_08505, GBF35_13375.
* L-Homoserine <=> L-Aspartate 4-semialdehyde. L-Homoserine + NADP+ <=> L-Aspartate 4-semialdehyde + NADPH + H+ (R01775, EC 1.1.1.3). Catalysed by homoserine dehydrogenase: GBF35_08505, GBF35_13375.

Modules complete in this genome
* Lysine biosynthesis, succinyl-DAP pathway, aspartate => lysine (M00016)
